Organism: Stappia indica. Proteins placed by automatic annotation (unreviewed entries).

Sub-pathway: L-tryptophan from chorismate
Step 1 of 5: anthranilate synthase (EC 4.1.3.27). Genes: SAMN05421512_102298 (A0A285RRP4)
  chorismate + L-glutamine = anthranilate + pyruvate + L-glutamate + H(+) [RHEA:21732]
Step 2 of 5: anthranilate phosphoribosyltransferase (EC 2.4.2.18). Genes: trpD (SAMN05421512_10483, A0A285SC11)
  N-(5-phospho-beta-D-ribosyl)anthranilate + diphosphate = 5-phospho-alpha-D-ribose 1-diphosphate + anthranilate [RHEA:11768]
Step 3 of 5: phosphoribosylanthranilate isomerase (EC 5.3.1.24). Genes: trpF (SAMN05421512_103297, A0A285S1Y9)
  N-(5-phospho-beta-D-ribosyl)anthranilate = 1-(2-carboxyphenylamino)-1-deoxy-D-ribulose 5-phosphate [RHEA:21540]
Step 4 of 5: indole-3-glycerol-phosphate synthase (EC 4.1.1.48). Genes: trpC (SAMN05421512_10482, A0A285S8F5)
  1-(2-carboxyphenylamino)-1-deoxy-D-ribulose 5-phosphate + H(+) = (1S,2R)-1-C-(indol-3-yl)glycerol 3-phosphate + CO2 + H2O [RHEA:23476]
Step 5 of 5: tryptophan synthase (EC 4.2.1.20). Genes: trpB (SAMN05421512_103298, A0A285S135), trpA (SAMN05421512_103354, A0A285S1K7)
  (1S,2R)-1-C-(indol-3-yl)glycerol 3-phosphate + L-serine = D-glyceraldehyde 3-phosphate + L-tryptophan + H2O [RHEA:10532]

Pathway: L-tryptophan biosynthesis (amino-acid biosynthesis) in Stappia indica.
